C21-steroid hormone metabolism in Rhinopithecus bieti

Class: Lipid metabolism. Proteins placed by automatic annotation (unreviewed entries).

Member: cholesterol monooxygenase (side-chain-cleaving) (EC 1.14.15.6). Genes: CYP11A1 (A0A2K6KSM2)
  6 reduced [adrenodoxin] + cholesterol + 3 O2 + 6 H(+) = 4-methylpentanal + pregnenolone + 6 oxidized [adrenodoxin] + 4 H2O [RHEA:35739]
  (22R)-hydroxycholesterol + 2 reduced [adrenodoxin] + O2 + 2 H(+) = (20R,22R)-20,22-dihydroxycholesterol + 2 oxidized [adrenodoxin] + H2O [RHEA:34339]
  2 reduced [adrenodoxin] + cholesterol + O2 + 2 H(+) = (22R)-hydroxycholesterol + 2 oxidized [adrenodoxin] + H2O [RHEA:34335]
  (20R,22R)-20,22-dihydroxycholesterol + 2 reduced [adrenodoxin] + O2 + 2 H(+) = 4-methylpentanal + pregnenolone + 2 oxidized [adrenodoxin] + 2 H2O [RHEA:34343]
Member: cholesterol monooxygenase (side-chain-cleaving) (EC 1.14.15.6). Genes: CYP11A1 (A0A2K6KSN5)
  6 reduced [adrenodoxin] + cholesterol + 3 O2 + 6 H(+) = 4-methylpentanal + pregnenolone + 6 oxidized [adrenodoxin] + 4 H2O [RHEA:35739]
  (22R)-hydroxycholesterol + 2 reduced [adrenodoxin] + O2 + 2 H(+) = (20R,22R)-20,22-dihydroxycholesterol + 2 oxidized [adrenodoxin] + H2O [RHEA:34339]
  (20R,22R)-20,22-dihydroxycholesterol + 2 reduced [adrenodoxin] + O2 + 2 H(+) = 4-methylpentanal + pregnenolone + 2 oxidized [adrenodoxin] + 2 H2O [RHEA:34343]
  2 reduced [adrenodoxin] + cholesterol + O2 + 2 H(+) = (22R)-hydroxycholesterol + 2 oxidized [adrenodoxin] + H2O [RHEA:34335]
